S-adenosylmethioninamine biosynthesis in Owenia fusiformis

Class: Amine and polyamine biosynthesis. Proteins placed by automatic annotation (unreviewed entries).

Sub-pathway: S-adenosylmethioninamine from S-adenosyl-L-methionine
Step 1 of 1: adenosylmethionine decarboxylase (EC 4.1.1.50). Genes: OFUS_LOCUS23823 (A0A8J1TAR5)
  S-adenosyl-L-methionine + H(+) = S-adenosyl 3-(methylsulfanyl)propylamine + CO2 [RHEA:15981]
